Organism: Constantimarinum furrinae ALE3EI, genome GCF_014295415.1 (Bacteroidota); 6 of 12 orthologous groups of one pathway present.

- RlmF, 23S rRNA A1618 N6-methylase RlmF (COG3129; EC 2.1.1.181): ALE3EI_RS11165 (WP_317172952.1, 322 aa)
  adenosine(1618) in 23S rRNA + S-adenosyl-L-methionine = N(6)-methyladenosine(1618) in 23S rRNA + S-adenosyl-L-homocysteine + H(+)
- RlmH, 23S rRNA pseudoU1915 N3-methylase RlmH (COG1576; EC 2.1.1.177): ALE3EI_RS10065 (WP_186988277.1, 157 aa)
  pseudouridine(1915) in 23S rRNA + S-adenosyl-L-methionine = N(3)-methylpseudouridine(1915) in 23S rRNA + S-adenosyl-L-homocysteine + H(+)
- RlmK, 23S rRNA G2069 N7-methylase RlmK or C1962 C5-methylase RlmI (COG1092; EC 2.1.1.264): ALE3EI_RS11205 (WP_186988700.1, 406 aa)
  guanosine(2069) in 23S rRNA + S-adenosyl-L-methionine = N(2)-methylguanosine(2069) in 23S rRNA + S-adenosyl-L-homocysteine + H(+)
- RlmL, 23S rRNA G2445 N2-methylase RlmL (COG0116; EC 2.1.1.173): ALE3EI_RS11915 (WP_186992369.1, 385 aa)
  guanosine(2445) in 23S rRNA + S-adenosyl-L-methionine = N(2)-methylguanosine(2445) in 23S rRNA + S-adenosyl-L-homocysteine + H(+)
- RlmN, 23S rRNA A2503 and tRNA A37 adenine C2-methylase RlmN (COG0820; EC 2.1.1.192): ALE3EI_RS01880 (WP_186990273.1, 346 aa)
  (1) adenosine(2503) in 23S rRNA + 2 reduced [2Fe-2S]-[ferredoxin] + 2 S-adenosyl-L-methionine = 2-methyladenosine(2503) in 23S rRNA + 5'-deoxyadenosine + L-methionine + 2 oxidized [2Fe-2S]-[ferredoxin] + S-adenosyl-L-homocysteine. (2) adenosine(37) in tRNA + 2 reduced [2Fe-2S]-[ferredoxin] + 2 S-adenosyl-L-methionine = 2-methyladenosine(37) in tRNA + 5'-deoxyadenosine + L-methionine + 2 oxidized [2Fe-2S]-[ferredoxin] + S-adenosyl-L-homocysteine
- RluA, 23S rRNA- or tRNA-specific pseudouridine synthase RluA (COG0564; EC 5.4.99.28;EC 5.4.99.29): ALE3EI_RS08190 (WP_186992329.1, 359 aa), ALE3EI_RS12475 (WP_233279969.1, 211 aa)
  uridine(32) in tRNA = pseudouridine(32) in tRNA; uridine(746) in 23S rRNA = pseudouridine(746) in 23S rRNA
Not found in this genome: RlmE (COG0293), RlmJ (COG2961), RlmM (COG2933), RlhA (COG0826), MrnC (COG1939), YhaM (COG3481)

Pathway or system: 23S rRNA modification.
